(R)-pantothenate biosynthesis in Actinomadura macrotermitis

Class: Cofactor biosynthesis. Proteins placed by automatic annotation (unreviewed entries).

Sub-pathway: (R)-pantoate from 3-methyl-2-oxobutanoate
Step 1 of 2: 3-methyl-2-oxobutanoate hydroxymethyltransferase (EC 2.1.2.11). Genes: panB (ACRB68_05980, A0A7K0BN51)
  (6R)-5,10-methylene-5,6,7,8-tetrahydrofolate + 3-methyl-2-oxobutanoate + H2O = 2-dehydropantoate + (6S)-5,6,7,8-tetrahydrofolate [RHEA:11824]

Sub-pathway: beta-alanine from L-aspartate
Step 1 of 1: aspartate 1-decarboxylase (EC 4.1.1.11). Genes: panD (ACRB68_40360, A0A7K0BXZ1)
  L-aspartate + H(+) = beta-alanine + CO2 [RHEA:19497]

Sub-pathway: (R)-pantothenate from (R)-pantoate and beta-alanine
Step 1 of 1: pantoate--beta-alanine ligase (AMP-forming) (EC 6.3.2.1). Genes: panC (ACRB68_40350, A0A7K0BXP7)
  (R)-pantoate + beta-alanine + ATP = (R)-pantothenate + AMP + diphosphate + H(+) [RHEA:10912]
